DTDP-L-rhamnose biosynthesis in Bacteroides nordii CL02T12C05

Class: Carbohydrate biosynthesis. Proteins placed by automatic annotation (unreviewed entries).

Member: dTDP-4-dehydrorhamnose 3,5-epimerase (EC 5.1.3.13). Genes: HMPREF1068_03390 (I8X944), HMPREF1068_02556 (I8XIS8), HMPREF1068_03561 (I9GHD3)
  dTDP-4-dehydro-6-deoxy-alpha-D-glucose = dTDP-4-dehydro-beta-L-rhamnose [RHEA:16969]
Member: dTDP-4-dehydrorhamnose reductase (EC 1.1.1.133). Genes: HMPREF1068_03313 (I8X6Q4), HMPREF1068_03560 (I9RTR7), HMPREF1068_03042 (I9RYP4), HMPREF1068_02422 (I9S3P9)
  dTDP-beta-L-rhamnose + NADP(+) = dTDP-4-dehydro-beta-L-rhamnose + NADPH + H(+) [RHEA:21796]
